Organism: Calamus simplicifolius
Source: MapMan bin assignment (PLAZA 5.0)

Genes assigned to this bin (1):
- CALSI_Maker00025306

MapMan bin: Solute transport > carrier-mediated transport > IT superfamily > proton:sodium cation antiporter (NHD)
Identifier: 24.2.7.3
Parent bin: Solute transport > carrier-mediated transport > IT superfamily
